Sulfur metabolism - Butyrivibrio proteoclasticus
KEGG pathway bpb00920
Organism: Butyrivibrio proteoclasticus (Prokaryotes > Bacteria > Clostridia > Butyrivibrio)
The steps and any description are KEGG's general ones. This genome's genes are matched to them by orthology.
Class: Metabolism > Energy metabolism

Sulfur is an essential element for life and the metabolism of organic sulfur compounds plays an important role in the global sulfur cycle. Sulfur occurs in various oxidation states ranging from +6 in sulfate to -2 in sulfide (H2S). Sulfate reduction can occur in both an energy consuming assimilatory pathway and an energy producing dissimilatory pathway. The assimilatory pathway, which is found in a wide range of organisms, produces reduced sulfur compounds for the biosynthesis of S-containing amino acids and does not lead to direct excretion of sulfide. In the dissimilatory pathway, which is restricted to obligatory anaerobic bacterial and archaeal lineages, sulfate (or sulfur) is the terminal electron acceptor of the respiratory chain producing large quantities of inorganic sulfide. Both pathways start from the activation of sulfate by reaction with ATP to form adenylyl sulfate (APS). In the assimilatory pathway APS is converted to 3'-phosphoadenylyl sulfate (PAPS) and then reduced to sulfite, and sulfite is further reduced to sulfide by the assimilatory sulfite reductase. In the dissimilatory pathway APS is directly reduced to sulfite, and sulfite is further reduced to sulfide by the dissimilatory sulfite reductase. The capacity for oxidation of sulfur is quite widespread among bacteria and archaea, comprising phototrophs and chemolithoautotrophs. The SOX (sulfur-oxidation) system is a well-known sulfur oxidation pathway and is found in both photosynthetic and non-photosynthetic sulfur-oxidizing bacteria. Green sulfur bacteria and purple sulfur bacteria carry out anoxygenic photosynthesis with reduced sulfur compounds such as sulfide and elemental sulfur, as well as thiosulfate (in some species with the SOX system), as the electron donor for photoautotrophic growth. In some chemolithoautotrophic sulfur oxidizers (such as Thiobacillus denitrificans), it has been suggested that dissimilatory sulfur reduction enzymes operate in the reverse direction, forming a sulfur oxidation pathway from sulfite to APS and then to sulfate.

## Cysteine biosynthesis, serine => cysteine (module M00021, complete in this genome)
1) L-Serine => O-Acetyl-L-serine. L-Serine + Acetyl-CoA <=> O-Acetyl-L-serine + CoA (R00586, EC 2.3.1.30). Catalysed by serine O-acetyltransferase: cysE (bpr_I0888).
2) O-Acetyl-L-serine + Hydrogen sulfide => L-Cysteine. O-Acetyl-L-serine + Hydrogen sulfide <=> L-Cysteine + Acetate (R00897, EC 2.5.1.47). Catalysed by cysteine synthase: cysK (bpr_I1089).

## Further reactions
3'-Phosphoadenylyl sulfate => Adenylyl sulfate. 3'-Phosphoadenylyl sulfate + H2O <=> Adenylyl sulfate + Orthophosphate (R00508, EC 3.1.3.7). Catalysed by bifunctional oligoribonuclease and PAP phosphatase NrnA: bpr_I0968, bpr_I1433.
L-Homoserine => O-Succinyl-L-homoserine. Succinyl-CoA + L-Homoserine <=> CoA + O-Succinyl-L-homoserine (R01777, EC 2.3.1.46). Catalysed by homoserine O-succinyltransferase/O-acetyltransferase: metA (bpr_I1417).

## Modules complete in this genome
Cysteine biosynthesis, serine => cysteine (M00021)
